NAD(+) biosynthesis in Pedobacter paludis

Class: Cofactor biosynthesis. Proteins placed by automatic annotation (unreviewed entries).

Sub-pathway: iminoaspartate from L-aspartate (oxidase route)
Step 1 of 1: L-aspartate oxidase (EC 1.4.3.16). Genes: DF947_06495 (A0A317F5E2)
  L-aspartate + O2 = iminosuccinate + H2O2 [RHEA:25876]

Sub-pathway: quinolinate from L-kynurenine
Step 2 of 3: kynureninase (EC 3.7.1.3). Genes: kynU (DF947_02260, A0A317F6D6)
  L-kynurenine + H2O = anthranilate + L-alanine + H(+) [RHEA:16813]
  3-hydroxy-L-kynurenine + H2O = 3-hydroxyanthranilate + L-alanine + H(+) [RHEA:25143]

Sub-pathway: quinolinate from iminoaspartate
Step 1 of 1: quinolinate synthase (EC 2.5.1.72). Genes: nadA (DF947_06490, A0A317F1Q5)
  iminosuccinate + dihydroxyacetone phosphate = quinolinate + phosphate + 2 H2O + H(+) [RHEA:25888]

Sub-pathway: nicotinate D-ribonucleotide from quinolinate
Step 1 of 1: nicotinate-nucleotide diphosphorylase (carboxylating) (EC 2.4.2.19). Genes: nadC (DF947_20610, A0A317EW69)
  nicotinate beta-D-ribonucleotide + CO2 + diphosphate = quinolinate + 5-phospho-alpha-D-ribose 1-diphosphate + 2 H(+) [RHEA:12733]

Sub-pathway: deamido-NAD(+) from nicotinate D-ribonucleotide
Step 1 of 1: nicotinate-nucleotide adenylyltransferase (EC 2.7.7.18). Genes: nadD (DF947_10350, A0A317F0B7)
  nicotinate beta-D-ribonucleotide + ATP + H(+) = deamido-NAD(+) + diphosphate [RHEA:22860]

Sub-pathway: NAD(+) from deamido-NAD(+) (L-Gln route)
Step 1 of 1: NAD(+) synthase (glutamine-hydrolyzing) (EC 6.3.5.1). Genes: nadE (DF947_09615, A0A317EYH2)
  deamido-NAD(+) + L-glutamine + ATP + H2O = L-glutamate + AMP + diphosphate + NAD(+) + H(+) [RHEA:24384]
